FMN biosynthesis in Fulvimonas soli

Class: Cofactor biosynthesis. Proteins placed by automatic annotation (unreviewed entries).

Sub-pathway: FMN from riboflavin (ATP route)
Step 1 of 1: riboflavin kinase (EC 2.7.1.26); FAD synthase (EC 2.7.7.2). Genes: C7456_101164 (A0A316IQM2)
  riboflavin + ATP = FMN + ADP + H(+) [RHEA:14357]
  FMN + ATP + H(+) = FAD + diphosphate [RHEA:17237]
